Glutathione redox reactions I

Organism: Arachis ipaensis
Source: Plant Reactome R-AIP-1119437

Inferred computationally, by protein orthology, from the curated rice pathway; names of forms and residue numbers follow that pathway's proteins.

Part of: Cofactor biosyntheses

Steps in order:

(1) glutathione peroxidase
Equation: H2O2 + 2 GSH → GSSG + 2 H2O
Location: cytosol
Catalyst: Glutathione peroxidase., glutathione peroxidase activity (EC 1.11.1.9)
Where:
  GSH = glutathionate(1-)
  GSSG = glutathione disulfide(2-)
  Glutathione peroxidase. = any of Araip.PBK8S, Araip.1U9LQ, Araip.GY43F, Araip.I53JU
Leads to: step 2

(2) Glutathione-disulfide reductase
Equation: GSSG + NADPH + H+ → 2 GSH + NADP+
Location: cytosol
Catalyst: Glutathione-disulfide reductase., glutathione-disulfide reductase (NADPH) activity (EC 1.8.1.7)
Where:
  Glutathione-disulfide reductase. = any of Homologues of glutathione-disulfide reductase (LOC_OS02G56850.1), Araip.N346R
  Homologues of glutathione-disulfide reductase (LOC_OS02G56850.1) = any of Araip.N2IYE, Araip.11YG0
Leads to: step 1

Participating genes (7): Araip.11YG0, Araip.1U9LQ, Araip.GY43F, Araip.I53JU, Araip.N2IYE, Araip.N346R, Araip.PBK8S